EMBL GEMs Aquimixticola soesokkakensis CECT 8620: Anaplerotic Reactions
Organism: Aquimixticola soesokkakensis CECT 8620
5 reactions and 7 genes.
The model file names no subsystems; reactions are grouped by the subsystem or pathway that their identifiers have in BiGG, VMH, KEGG or MetaCyc, so a group may be only a fragment of its pathway.

- Acetyl-CoA + Glyoxylate + H2O -> CoA + H+ + L-Malate in the cytosol. Malate synthase (EC 2.3.3.9), encoded by WP_085836807.1.
- L-Malate + NADP+ -> CO2 + NADPH + Pyruvate in the cytosol. Malic enzyme (NADP) (EC 1.1.1.40), encoded by WP_085834862.1 or WP_085837939.1.
- H2O + Diphosphate -> H+ + 2 Phosphate in the cytosol. Inorganic diphosphatase (EC 3.6.1.1), encoded by WP_085835243.1 or WP_085835691.1 or WP_085836836.1.
- H2O + Inorganic triphosphate -> H+ + Phosphate + Diphosphate in the cytosol. Inorganic triphosphatase (EC 3.6.1.25), encoded by WP_085835691.1 or WP_085836836.1.
- ATP + Oxaloacetate -> ADP + CO2 + Phosphoenolpyruvate in the cytosol. Phosphoenolpyruvate carboxykinase (EC 4.1.1.49), encoded by WP_085835122.1.

Genes: WP_085836807.1, WP_085834862.1, WP_085837939.1, WP_085835243.1, WP_085835691.1, WP_085836836.1, WP_085835122.1